Alteromonas mediterranea UM4b
=============================

Carbohydrate-active enzymes of this genome, by CAZy family (locus or protein name [GenBank protein]).
Taxonomy ID: 1300259
Lineage: cellular organisms; Bacteria; Pseudomonadati; Pseudomonadota; Gammaproteobacteria; Alteromonadales; Alteromonadaceae; Alteromonas/Salinimonas group; Alteromonas; Alteromonas mediterranea
Glycoside Hydrolases (GH) in 45 proteins; GlycosylTransferases (GT) in 52 proteins; Carbohydrate Esterases (CE) in 3 proteins; Carbohydrate-Binding Modules (CBM) in 10 proteins

GH1
  I636_18135 [AGQ03449.1]
GH2
  I636_15540 [AGQ02944.1]
  I636_01125 [AGQ00103.1]
  I636_01305 (LacZ) [AGQ00139.1]
GH3
  I636_02715 [AGQ00419.1]
  I636_18125 [AGQ03447.1]
  I636_18930 [AGQ03605.1]
  I636_08420 [AGQ01538.1]
GH8
  I636_16365 [AGQ03103.1]
GH10
  I636_18895 [AGQ03598.1]
GH11
  I636_18950 [AGQ03609.1]
GH13
  I636_12190 [AGQ02285.1]
  I636_17820 [AGQ03388.1]
  I636_12635 [AGQ02374.1]
  I636_09970 [AGQ01846.1]
  I636_10875 [AGQ02027.1]
  I636_09960 [AGQ01844.1]
  I636_09955 [AGQ01843.1]
GH23
  I636_04935 [AGQ00855.1]
  I636_02930 [AGQ00458.1]
GH23+CBM50+CBM50+CBM50
  I636_12135 [AGQ02274.1]
GH31
  I636_18650 [AGQ03552.1]
GH37
  I636_01910 [AGQ00258.1]
GH43
  I636_18885 [AGQ03596.1]
GH43+CBM91
  I636_15560 [AGQ02948.1]
GH51
  I636_18955 [AGQ03610.1]
GH63
  I636_15070 [AGQ02852.1]
GH67
  I636_15555 [AGQ02947.1]
GH73
  I636_05090 [AGQ00882.1]
GH77
  I636_11710 (MalQ) [AGQ02194.1]
GH103
  I636_02140 [AGQ00304.1]
  I636_12570 [AGQ02361.1]
GH115
  I636_15535 [AGQ02943.1]
GH147
  I636_01115 [AGQ00101.1]
GH171
  I636_02725 [AGQ00421.1]
GH186
  I636_18770 [AGQ03576.1]
GHnc
  I636_06400 [AGQ01136.1]
  I636_06270 [AGQ01110.1]
  I636_10505 [AGQ01953.1]
  I636_18605 [AGQ03543.1]
  I636_08835 [AGQ01621.1]
  I636_09430 [AGQ01740.1]
GT1
  I636_00985 [AGQ00075.1]
  I636_01865 [AGQ00249.1]
GT2
  I636_00215 [AGP99920.1]
  I636_03800 [AGQ00630.1]
  I636_08355 [AGQ01525.1]
  I636_16850 [AGQ03200.1]
  I636_16900 [AGQ03210.1]
  I636_04715 [AGQ00811.1]
  I636_04720 [AGQ00812.1]
  I636_18765 [AGQ03575.1]
  I636_16920 [AGQ03214.1]
  I636_05250 [AGQ00912.1]
  I636_16375 [AGQ03105.1]
  I636_05225 [AGQ00907.1]
  I636_08330 [AGQ01520.1]
  I636_05240 [AGQ00910.1]
  I636_13735 [AGQ02591.1]
  I636_01660 [AGQ00210.1]
  I636_08345 [AGQ01523.1]
GT4
  I636_16895 [AGQ03209.1]
  I636_13675 [AGQ02579.1]
  I636_14965 [AGQ02831.1]
  I636_08350 [AGQ01524.1]
  I636_02080 [AGQ00292.1]
  I636_13725 [AGQ02589.1]
  I636_13690 [AGQ02582.1]
  I636_13625 (fragment) [AGQ02569.1]
  I636_16915 (fragment) [AGQ03213.1]
GT5
  I636_01320 (GlgA) [AGQ00142.1]
GT9
  I636_02085 [AGQ00293.1]
  I636_00285 [AGP99934.1]
GT19
  I636_04885 [AGQ00845.1]
GT26
  I636_08360 [AGQ01526.1]
GT28
  I636_14515 (MurG) [AGQ02745.1]
GT30
  I636_02090 [AGQ00294.1]
GT35
  I636_07915 [AGQ01437.1]
GT51
  I636_02145 [AGQ00305.1]
  I636_02350 [AGQ00346.1]
GT81
  I636_10870 [AGQ02026.1]
GT83
  I636_03790 [AGQ00628.1]
  I636_01650 [AGQ00208.1]
GT119
  I636_14520 [AGQ02746.1]
  I636_09435 [AGQ01741.1]
GT121
  I636_08305 [AGQ01515.1]
  I636_13715 [AGQ02587.1]
GTnc
  I636_13660 [AGQ02576.1]
  I636_05230 [AGQ00908.1]
  I636_11875 [AGQ02225.1]
  I636_08490 [AGQ01552.1]
  I636_17040 [AGQ03234.1]
  I636_05165 [AGQ00895.1]
  I636_08310 [AGQ01516.1]
CE4
  I636_08095 [AGQ01473.1]
CE11
  I636_14485 (LpxC) [AGQ02739.1]
CE20
  I636_15545 [AGQ02945.1]
CBM41+CBM48+GH13
  I636_09935 [AGQ01839.1]
CBM48+GH13
  I636_11700 [AGQ02192.1]
  I636_11705 [AGQ02193.1]
CBM50
  I636_17945 [AGQ03413.1]
  I636_02975 [AGQ00467.1]
  I636_00105 [AGP99898.1]
CBMnc
  I636_18610 [AGQ03544.1]